Pathway: Citrate cycle (TCA cycle) - Magallana gigas (Pacific oyster)
KEGG pathway crg00020
Organism: Magallana gigas (Pacific oyster) (Eukaryotes > Animals > other Protostomes > Mollusks)
Projected from a reference pathway through KEGG orthologs, so not all of it need apply to this organism.
Class: Metabolism > Carbohydrate metabolism

[Citrate cycle (TCA cycle, Krebs cycle) (module M00009, complete in this genome)]
Step 1: Acetyl-CoA + Oxaloacetate <=> Citrate. Citrate + CoA <=> Acetyl-CoA + H2O + Oxaloacetate (R00351, EC 2.3.3.1). Catalysed by citrate synthase: 105328869.
Step 2: Citrate <=> Isocitrate. Citrate <=> cis-Aconitate + H2O (R01325, EC 4.2.1.3). Catalysed by aconitate hydratase: 105317044, 105338798. Then: Isocitrate <=> cis-Aconitate + H2O (R01900, EC 4.2.1.3). Catalysed by aconitate hydratase: 105317044, 105338798. Alternatively: Citrate <=> Isocitrate (R01324, EC 4.2.1.3). Catalysed by aconitate hydratase: 105317044, 105338798.
Step 3: Isocitrate => 2-Oxoglutarate. Isocitrate + NADP+ <=> Oxalosuccinate + NADPH + H+ (R01899, EC 1.1.1.42). Catalysed by isocitrate dehydrogenase: 105330227, 105343391. Then: Oxalosuccinate <=> 2-Oxoglutarate + CO2 (R00268, EC 1.1.1.42). Catalysed by isocitrate dehydrogenase: 105330227, 105343391. Alternatively: Isocitrate + NADP+ <=> 2-Oxoglutarate + CO2 + NADPH + H+ (R00267, EC 1.1.1.42). Catalysed by isocitrate dehydrogenase: 105330227, 105343391. Alternatively: Isocitrate + NAD+ <=> 2-Oxoglutarate + CO2 + NADH + H+ (R00709, EC 1.1.1.41). Catalysed by isocitrate dehydrogenase (NAD+): 105326646, 105334926, 105349203.
Step 4: 2-Oxoglutarate + Enzyme N6-(lipoyl)lysine => [Dihydrolipoyllysine-residue succinyltransferase] S-succinyldihydrolipoyllysine. 2-Oxoglutarate + Thiamin diphosphate <=> 3-Carboxy-1-hydroxypropyl-ThPP + CO2 (R00621, EC 1.2.4.2). Catalysed by 2-oxoglutarate dehydrogenase E1 component: 105334026. Then: 3-Carboxy-1-hydroxypropyl-ThPP + Enzyme N6-(lipoyl)lysine <=> [Dihydrolipoyllysine-residue succinyltransferase] S-succinyldihydrolipoyllysine + Thiamin diphosphate (R03316, EC 1.2.4.2). Catalysed by 2-oxoglutarate dehydrogenase E1 component: 105334026. Alternatively: 2-Oxoglutarate + Enzyme N6-(lipoyl)lysine <=> [Dihydrolipoyllysine-residue succinyltransferase] S-succinyldihydrolipoyllysine + CO2 (R01700, EC 1.2.4.2). Catalysed by 2-oxoglutarate dehydrogenase E1 component: 105334026.
Step 5: [Dihydrolipoyllysine-residue succinyltransferase] S-succinyldihydrolipoyllysine <=> Succinyl-CoA + Enzyme N6-(dihydrolipoyl)lysine. Succinyl-CoA + Enzyme N6-(dihydrolipoyl)lysine <=> CoA + [Dihydrolipoyllysine-residue succinyltransferase] S-succinyldihydrolipoyllysine (R02570, EC 2.3.1.61). Catalysed by 2-oxoglutarate dehydrogenase E2 component (dihydrolipoamide succinyltransferase): 105345932.
Step 6: Enzyme N6-(dihydrolipoyl)lysine <=> Enzyme N6-(lipoyl)lysine. Enzyme N6-(dihydrolipoyl)lysine + NAD+ <=> Enzyme N6-(lipoyl)lysine + NADH + H+ (R07618, EC 1.8.1.4). Catalysed by dihydrolipoyl dehydrogenase: 105339502.
Step 7: Succinyl-CoA <=> Succinate. GTP + Succinate + CoA <=> GDP + Orthophosphate + Succinyl-CoA (R00432, EC 6.2.1.4). Catalysed by succinyl-CoA synthetase alpha subunit: 105319941; succinyl-CoA synthetase beta subunit: 105326324, 105328773. Alternatively: ITP + Succinate + CoA <=> IDP + Orthophosphate + Succinyl-CoA (R00727, EC 6.2.1.4). Catalysed by succinyl-CoA synthetase alpha subunit: 105319941; succinyl-CoA synthetase beta subunit: 105326324, 105328773.
Step 8: Succinate <=> Fumarate. Quinone + Succinate <=> Hydroquinone + Fumarate (R02164, EC 1.3.5.1). Catalysed by succinate dehydrogenase (ubiquinone) flavoprotein subunit: 105337089; succinate dehydrogenase (ubiquinone) iron-sulfur subunit: 105341248; succinate dehydrogenase (ubiquinone) cytochrome b560 subunit: 105332143; succinate dehydrogenase (ubiquinone) membrane anchor subunit: 105338659.
Step 9: Fumarate <=> (S)-Malate. (S)-Malate <=> Fumarate + H2O (R01082, EC 4.2.1.2). Catalysed by fumarate hydratase, class I: 105322330; fumarate hydratase, class II: 105320391.
Step 10: (S)-Malate <=> Oxaloacetate. (S)-Malate + NAD+ <=> Oxaloacetate + NADH + H+ (R00342, EC 1.1.1.37). Catalysed by malate dehydrogenase: 105343888; malate dehydrogenase: 105333137.

[Pyruvate oxidation, pyruvate => acetyl-CoA (module M00307, complete in this genome)]
Step 1: Pyruvate + Thiamin diphosphate => 2-(alpha-Hydroxyethyl)thiamine diphosphate. Pyruvate + Thiamin diphosphate <=> 2-(alpha-Hydroxyethyl)thiamine diphosphate + CO2 (R00014, EC 1.2.4.1). Catalysed by pyruvate dehydrogenase E1 component subunit alpha: 105331349, 136271753; pyruvate dehydrogenase E1 component subunit beta: 105338756.
Step 2: 2-(alpha-Hydroxyethyl)thiamine diphosphate + Enzyme N6-(lipoyl)lysine <=> [Dihydrolipoyllysine-residue acetyltransferase] S-acetyldihydrolipoyllysine + Thiamin diphosphate (R03270, EC 1.2.4.1). Catalysed by pyruvate dehydrogenase E1 component subunit alpha: 105331349, 136271753; pyruvate dehydrogenase E1 component subunit beta: 105338756.
Step 3: [Dihydrolipoyllysine-residue acetyltransferase] S-acetyldihydrolipoyllysine <=> Acetyl-CoA + Enzyme N6-(dihydrolipoyl)lysine. Acetyl-CoA + Enzyme N6-(dihydrolipoyl)lysine <=> CoA + [Dihydrolipoyllysine-residue acetyltransferase] S-acetyldihydrolipoyllysine (R02569, EC 2.3.1.12). Catalysed by pyruvate dehydrogenase E2 component (dihydrolipoyllysine-residue acetyltransferase): 105317497.
  Alternative to steps 1-3: Pyruvate => Acetyl-CoA. Pyruvate + CoA + NAD+ <=> Acetyl-CoA + CO2 + NADH + H+ (R00209, EC 1.2.1.104). Catalysed by pyruvate dehydrogenase E1 component subunit alpha: 105331349, 136271753; pyruvate dehydrogenase E1 component subunit beta: 105338756; dihydrolipoyl dehydrogenase: 105339502; pyruvate dehydrogenase E2 component (dihydrolipoyllysine-residue acetyltransferase): 105317497.
Step 4: Enzyme N6-(dihydrolipoyl)lysine <=> Enzyme N6-(lipoyl)lysine. Reaction R07618 (105339502), as in step 6 of module M00009.

[Further reactions]
  Acetyl-CoA + Oxaloacetate <=> Citrate. ATP + Citrate + CoA <=> ADP + Orthophosphate + Acetyl-CoA + Oxaloacetate (R00352, EC 2.3.3.8). Catalysed by ATP citrate (pro-S)-lyase: 105335901.
  Oxaloacetate => Phosphoenolpyruvate. GTP + Oxaloacetate <=> GDP + Phosphoenolpyruvate + CO2 (R00431, EC 4.1.1.32). Catalysed by phosphoenolpyruvate carboxykinase (GTP): 105326051, Pepck (105326107).
  Oxaloacetate => Phosphoenolpyruvate. ITP + Oxaloacetate <=> IDP + Phosphoenolpyruvate + CO2 (R00726, EC 4.1.1.32). Catalysed by phosphoenolpyruvate carboxykinase (GTP): 105326051, Pepck.
  Pyruvate => Oxaloacetate. ATP + Pyruvate + HCO3- <=> ADP + Orthophosphate + Oxaloacetate (R00344, EC 6.4.1.1). Catalysed by pyruvate carboxylase: 105326362.

[Modules complete in this genome]
  Citrate cycle, first carbon oxidation, oxaloacetate => 2-oxoglutarate (M00010)
  Citrate cycle, second carbon oxidation, 2-oxoglutarate => oxaloacetate (M00011)
  Gluconeogenesis, oxaloacetate => fructose-6P (M00003)
  Citrate cycle (TCA cycle, Krebs cycle) (M00009)
  Pyruvate oxidation, pyruvate => acetyl-CoA (M00307)
